EMBL GEMs Couchioplanes caeruleus subsp caeruleus DSM 43634: Central Metabolism
Organism: Couchioplanes caeruleus subsp caeruleus DSM 43634
5 reactions and 10 genes.
The model file names no subsystems; reactions are grouped by the subsystem or pathway that their identifiers have in BiGG, VMH, KEGG or MetaCyc, so a group may be only a fragment of its pathway.

reaction | equation | compartment | EC | gene rule | PMID
Fumarate reductase / succinate dehydrogenase (irreversible) (periplasmic, membrane potential dissipating) | Menaquinone 8 [cytosol] + Succinate [cytosol] + 2 H+ [periplasm] -> Fumarate [cytosol] + 2 H+ [cytosol] + Menaquinol 8 [cytosol] | several | - | WP_071806699.1 and WP_071806700.1 and WP_071806701.1 | -
Gamma-hydroxybutyrate dehydrogenase (NADPH) | H+ + NADPH + Succinic semialdehyde <-> Gamma-hydroxybutyrate + NADP+ | cytosol | 1.1.1.-, 1.1.1. | WP_071802725.1 | -
Isobutyryl-CoA mutase | Butanoyl-CoA <-> Isobutyryl-CoA | cytosol | 5.4.99.13 | WP_071808089.1 and WP_071810191.1 | -
Inositol 2-dehydrogenase | Myo-Inositol + NAD+ -> H+ + NADH + 2-Inosose | cytosol | 1.1.1.18 | WP_071804377.1 or WP_071807000.1 or WP_071810175.1 | -
Pyruvate,phosphate dikinase. | ATP + Phosphate + Pyruvate -> AMP + H+ + Phosphoenolpyruvate + Diphosphate | cytosol | 2.7.9.1 | WP_071806365.1 | -